UDP-N-acetyl-alpha-D-glucosamine biosynthesis in Bicyclus anynana

Class: Nucleotide-sugar biosynthesis. Proteins placed by automatic annotation (unreviewed entries).

Sub-pathway: N-acetyl-alpha-D-glucosamine 1-phosphate from alpha-D-glucosamine 6-phosphate (route I)
Step 1 of 2: glucosamine-phosphate N-acetyltransferase (EC 2.3.1.4). Genes: LOC112051366 (A0A6J1NLE2)
  D-glucosamine 6-phosphate + acetyl-CoA = N-acetyl-D-glucosamine 6-phosphate + CoA + H(+) [RHEA:10292]

Sub-pathway: alpha-D-glucosamine 6-phosphate from D-fructose 6-phosphate
Step 1 of 1: glutamine--fructose-6-phosphate transaminase (isomerizing) (EC 2.6.1.16). Genes: LOC112043291 (A0A6J1MNH5)
  D-fructose 6-phosphate + L-glutamine = D-glucosamine 6-phosphate + L-glutamate [RHEA:13237]
